Organism: Conchiformibius steedae DSM 2580, genome GCF_014054725.1 (Betaproteobacteria); 4 of 5 orthologous groups of one pathway present.

- DeoD, Purine-nucleoside phosphorylase (COG0813; EC 2.4.2.1): H3L98_RS07975 (WP_027021545.1, 236 aa)
  (1) a purine D-ribonucleoside + phosphate = a purine nucleobase + alpha-D-ribose 1-phosphate. (2) a purine 2'-deoxy-D-ribonucleoside + phosphate = a purine nucleobase + 2-deoxy-alpha-D-ribose 1-phosphate
- Apt, Adenine/guanine phosphoribosyltransferases (COG0503; EC 2.4.2.7): H3L98_RS07395 (WP_027021446.1, 186 aa)
  AMP + diphosphate = 5-phospho-alpha-D-ribose 1-diphosphate + adenine
- HptA, Hypoxanthine-guanine phosphoribosyltransferase (COG0634; EC 2.4.2.8): H3L98_RS06955 (WP_027021369.1, 187 aa)
  IMP + diphosphate = hypoxanthine + 5-phospho-alpha-D-ribose 1-diphosphate
- Hpt1, Hypoxanthine phosphoribosyltransferase (COG2236; EC  2.4.2.8;EC 2.4.2.22): H3L98_RS02270 (WP_027022134.1, 176 aa)
  IMP + diphosphate = hypoxanthine + 5-phospho-alpha-D-ribose 1-diphosphate; XMP + diphosphate = xanthine + 5-phospho-alpha-D-ribose 1-diphosphate
Not found in this genome: XapA (COG0005)

Pathway or system: Purine salvage.
